Transport, solvent extrusion in Alcaligenes sp. CHO6
Subsystem of Alcaligenes sp. CHO6 (Dengtongchu/Genome-metabolic-model), a genome-scale metabolic model of Alcaligenes sp. CHO6. It holds 16 reactions and 11 genes.
The model file names no subsystems; reactions are grouped by the subsystem or pathway that their identifiers have in BiGG, VMH, KEGG or MetaCyc, so a group may be only a fragment of its pathway.

1. Ampicilin  transport out via proton antiport TtgABC system  cytoplasmexternal (APCt5)
   Ampicillin [cytosol] + H+ [periplasm] → Ampicillin [extracellular space] + H+ [cytosol]
   Genes: (WP_003799691.1 and WP_003799695.1 and WP_336579467.1) or (WP_003805432.1 and WP_003805434.1 and WP_003805436.1)

2. Ampicilin  transport out via proton antiport TtgABC system  periplasmexternal (APCt6)
   Ampicillin [periplasm] + H+ [periplasm] → Ampicillin [extracellular space] + H+ [cytosol]
   Genes: (WP_003799691.1 and WP_003799695.1 and WP_336579467.1) or (WP_003805432.1 and WP_003805434.1 and WP_003805436.1)

3. Chloramphenicol extrusion (CMt2ex)
   Chloramphenicol [cytosol] + H+ [periplasm] → Chloramphenicol [extracellular space] + H+ [cytosol]
   Genes: (WP_003799691.1 and WP_003799695.1 and WP_336579467.1) or (WP_003805432.1 and WP_003805434.1 and WP_003805436.1)

4. Formaldehyde extrusion pump (FALDep)
   Formaldehyde [cytosol] + H+ [periplasm] → Formaldehyde [extracellular space] + H+ [cytosol]
   Genes: WP_003805520.1 and WP_003805523.1 and WP_336579227.1

5. Indole 3 acetic acid export  periplasm (IND3ACtpp)
   H+ [periplasm] + Indole 3 acetate [cytosol] → H+ [cytosol] + Indole 3 acetate [periplasm]
   Genes: WP_003803443.1

6. Indole transport out via proton antiport  cytosolexternal (INDOLEt5)
   H+ [periplasm] + Indole [cytosol] → H+ [cytosol] + Indole [extracellular space]
   Genes: (WP_003799691.1 and WP_003799695.1 and WP_336579467.1) or (WP_003805432.1 and WP_003805434.1 and WP_003805436.1)

7. Indole transport out via proton antiport  periplasmexternal (INDOLEt6)
   H+ [periplasm] + Indole [periplasm] → H+ [cytosol] + Indole [extracellular space]
   Genes: (WP_003799691.1 and WP_003799695.1 and WP_336579467.1) or (WP_003805432.1 and WP_003805434.1 and WP_003805436.1)

8. M xylene  transport out via proton antiport  cytosolexternal (MXYLt5)
   H+ [periplasm] + M-Xylene [cytosol] → H+ [cytosol] + M-Xylene [extracellular space]
   Genes: (WP_003799691.1 and WP_003799695.1 and WP_336579467.1) or (WP_003805432.1 and WP_003805434.1 and WP_003805436.1)

9. M xylene transport out via proton antiport  periplasmexternal (MXYLt6)
   H+ [periplasm] + M-Xylene [periplasm] → H+ [cytosol] + M-Xylene [extracellular space]
   Genes: (WP_003799691.1 and WP_003799695.1 and WP_336579467.1) or (WP_003805432.1 and WP_003805434.1 and WP_003805436.1)

10. P xylene  transport out via proton antiport  cytosolexternal (PXYLt5)
   H+ [periplasm] + P-methyltoluene [cytosol] → H+ [cytosol] + P-methyltoluene [extracellular space]
   Genes: (WP_003799691.1 and WP_003799695.1 and WP_336579467.1) or (WP_003805432.1 and WP_003805434.1 and WP_003805436.1)

11. P xylene transport out via proton antiport  periplasmexternal (PXYLt6)
   H+ [periplasm] + P-methyltoluene [periplasm] → H+ [cytosol] + P-methyltoluene [extracellular space]
   Genes: (WP_003799691.1 and WP_003799695.1 and WP_336579467.1) or (WP_003805432.1 and WP_003805434.1 and WP_003805436.1)

12. Toluene  transport out via proton antiport  cytosolexternal (TOLt5)
   H+ [periplasm] + Toluene [cytosol] → H+ [cytosol] + Toluene [extracellular space]
   Genes: (WP_003799691.1 and WP_003799695.1 and WP_336579467.1) or (WP_003805432.1 and WP_003805434.1 and WP_003805436.1)

13. Toluene  transport out via proton antiport  cytosolperiplasm (TOLt7)
   H+ [periplasm] + Toluene [cytosol] → H+ [cytosol] + Toluene [periplasm]
   Genes: WP_003804414.1

14. Toluene transport out via proton antiport  periplasmexternal (TOLt6)
   H+ [periplasm] + Toluene [periplasm] → H+ [cytosol] + Toluene [extracellular space]
   Genes: (WP_003799691.1 and WP_003799695.1 and WP_336579467.1) or (WP_003805432.1 and WP_003805434.1 and WP_003805436.1)

15. Tetracycline transport via TtgABC  system (TTRCYCt5)
   H+ [periplasm] + Tetracycline [cytosol] → H+ [cytosol] + Tetracycline [extracellular space]
   Genes: (WP_003799691.1 and WP_003799695.1 and WP_336579467.1) or (WP_003805432.1 and WP_003805434.1 and WP_003805436.1)

16. Tetracycline Efflux  MSF (TTRCYCt7pp)
   H+ [periplasm] + Tetracycline [cytosol] → H+ [cytosol] + Tetracycline [periplasm]
   Genes: WP_003804414.1